Organism: Glycomyces artemisiae. Proteins placed by automatic annotation (unreviewed entries).

Member: cytochrome-c oxidase (EC 7.1.1.9). Genes: B0I28_11532 (A0A2T0U8J6)
  4 Fe(II)-[cytochrome c] + O2 + 8 H(+)(in) = 4 Fe(III)-[cytochrome c] + 2 H2O + 4 H(+)(out) [RHEA:11436]

Pathway: oxidative phosphorylation (energy metabolism) in Glycomyces artemisiae.
